# Scf00314.g15287 targets

Organism: Utricularia gibba
Source: PlantRegMap
Method: promoter motif matches that lie in conserved elements or pass the FunTFBS conservation filter

Targets with a functional binding site (FunTFBS) (7):
Scf00845.g22204 Scf00731.g21241 Scf00293.g14818 Scf00079.g7306 Scf00120.g9458 Scf00120.g9457 Scf00845.g22205

Targets with a motif in a conserved element (52):
Scf00037.g4380, Scf00375.g16524, Scf01067.g23563, Scf00216.g12868, Scf00419.g17351, Scf00390.g16809, Scf00429.g17518, Scf00162.g11117, Scf00384.g16719, Scf00146.g10468, Scf00049.g5397, Scf00004.g859, Scf00089.g7883, Scf00444.g17794, Scf00046.g5200, Scf00202.g12412, Scf00217.g12909, Scf00010.g1664, Scf00444.g17795, Scf00036.g4311, Scf00444.g17796, Scf00001.g322, Scf00003.g718, Scf00001.g169, Scf00343.g15880,
Scf00523.g18997, Scf00840.g22158, Scf00647.g20434, Scf00768.g21584, Scf00194.g12109, Scf00107.g8799, Scf00202.g12413, Scf00799.g21852, Scf00027.g3513, Scf00051.g5505, Scf00004.g858, Scf00711.g21047, Scf00008.g1385, Scf00964.g23002, Scf00018.g2549, Scf00005.g950, Scf00127.g9752, Scf00022.g3069, Scf00288.g14718, Scf00322.g15443, Scf00045.g5076, Scf00046.g5201, Scf00238.g13495, Scf00155.g10833, Scf00432.g17578,
Scf00031.g3843, Scf00530.g19076
